Lipoprotein biosynthesis (signal peptide cleavage) in Bartonella tamiae Th239

Class: Protein modification. Proteins placed by automatic annotation (unreviewed entries).

Other members. Genes: lspA (ME5_00376, J0R5S2)
